Organism: Eucalyptus grandis
Source: MapMan bin assignment (PLAZA 5.0)

Genes assigned to this bin (9):
- LOC104418474 (metal transporter Nramp3)
- LOC104423226 (metal transporter Nramp6)
- LOC104430696 (metal transporter Nramp5)
- LOC104447831 (metal transporter Nramp2)
- LOC104449285 (metal transporter Nramp2)
- LOC104450525 (metal transporter Nramp5)
- LOC104450921 (metal transporter Nramp5)
- LOC104452370 (metal transporter Nramp5)
- LOC104457372 (metal transporter Nramp3)

MapMan bin: Solute transport > carrier-mediated transport > APC superfamily > metal cation transporter (NRAMP)
Identifier: 24.2.3.10
Parent bin: Solute transport > carrier-mediated transport > APC superfamily
